Organism: Morganella morganii subsp. morganii KT. Proteins placed by automatic annotation (unreviewed entries).

Member: 3-deoxy-manno-octulosonate-8-phosphatase (EC 3.1.3.45). Genes: MU9_3353 (M1SZS3)
  3-deoxy-alpha-D-manno-2-octulosonate-8-phosphate + H2O = 3-deoxy-alpha-D-manno-oct-2-ulosonate + phosphate [RHEA:11500]
Member: 3-deoxy-8-phosphooctulonate synthase (EC 2.5.1.55). Genes: kdsA (MU9_1994, J7U5K8)
  D-arabinose 5-phosphate + phosphoenolpyruvate + H2O = 3-deoxy-alpha-D-manno-2-octulosonate-8-phosphate + phosphate [RHEA:14053]
Member: UDP-glucuronic acid oxidase (UDP-4-keto-hexauronic acid decarboxylating) (EC 1.1.1.305); UDP-4-amino-4-deoxy-L-arabinose formyltransferase (EC 2.1.2.13). Genes: arnA (MU9_2436, J7U3X0)
  UDP-alpha-D-glucuronate + NAD(+) = UDP-beta-L-threo-pentopyranos-4-ulose + CO2 + NADH [RHEA:24702]
  UDP-4-amino-4-deoxy-beta-L-arabinose + (6R)-10-formyltetrahydrofolate = UDP-4-deoxy-4-formamido-beta-L-arabinose + (6S)-5,6,7,8-tetrahydrofolate + H(+) [RHEA:24706]
Member: UDP-4-amino-4-deoxy-L-arabinose aminotransferase (EC 2.6.1.87). Genes: arnB (MU9_2438, J7SL48)
  UDP-4-amino-4-deoxy-beta-L-arabinose + 2-oxoglutarate = UDP-beta-L-threo-pentopyranos-4-ulose + L-glutamate [RHEA:24710]
Member: undecaprenyl-phosphate 4-deoxy-4-formamido-L-arabinose transferase (EC 2.4.2.53). Genes: arnC (MU9_2437, M1SWR3)
  UDP-4-deoxy-4-formamido-beta-L-arabinose + di-trans,octa-cis-undecaprenyl phosphate = 4-deoxy-4-formamido-alpha-L-arabinopyranosyl di-trans,octa-cis-undecaprenyl phosphate + UDP [RHEA:27722]
Member: 4-deoxy-4-formamido-L-arabinose-phosphoundecaprenol deformylase (EC 3.5.1.n3). Genes: arnD (MU9_2435, J7TG00)
  4-deoxy-4-formamido-alpha-L-arabinopyranosyl di-trans,octa-cis-undecaprenyl phosphate + H2O = 4-amino-4-deoxy-alpha-L-arabinopyranosyl di-trans,octa-cis-undecaprenyl phosphate + formate [RHEA:27734]
Member: Kdo2-lipid IVA acyltransferase (EC 2.3.1.241). Genes: lpxL (MU9_1741, J7U6Q5), lpxL (MU9_2673, M1SHZ4), lpxL (MU9_1856, M1SV09)
  an alpha-Kdo-(2->4)-alpha-Kdo-(2->6)-lipid IVA + a fatty acyl-[ACP] = an alpha-Kdo-(2->4)-alpha-Kdo-(2->6)-(acyl)-lipid IVA + holo-[ACP] [RHEA:69396]
Member: acyl-Kdo2-lipid IVA acyltransferase (EC 2.3.1.243). Genes: lpxM (MU9_2024, M1RL36)
  an alpha-Kdo-(2->4)-alpha-Kdo-(2->6)-(acyl)-lipid IVA + a fatty acyl-[ACP] = an alpha-Kdo-(2->4)-alpha-Kdo-(2->6)-lipid A + holo-[ACP] [RHEA:69400]
Other members. Genes: arnE (MU9_2433, J7SL49), arnF (MU9_2432, J7UAF8)

Pathway: lipopolysaccharide biosynthesis (bacterial outer membrane biogenesis) in Morganella morganii subsp. morganii KT.
